KBase model GCF_000008645.1: Inositol phosphate metabolism
Organism: Methanothermobacter thermautotrophicus str. Delta H
3 reactions and 2 genes.
The model file names no subsystems; reactions are grouped by the subsystem or pathway that their identifiers have in BiGG, VMH, KEGG or MetaCyc, so a group may be only a fragment of its pathway.

- H2O + Inositol 1-phosphate => Phosphate + L-Inositol in the cytosol. 1D-myo-Inositol 1-phosphate phosphohydrolase (EC 3.1.3.25), encoded by MTH_RS04110. KEGG R01185.
- Inositol 1-phosphate <=> D-glucose-6-phosphate in the cytosol. myo-Inositol-1-phosphate synthase, encoded by MTH_RS05245.
- H2O + Inositol 4-phosphate => Phosphate + L-Inositol in the cytosol. 1D-myo-Inositol 4-phosphate phosphohydrolase (EC 3.1.3.25), encoded by MTH_RS04110. KEGG R01186.

Genes: MTH_RS04110, MTH_RS05245